Pathway: Glyoxylate and dicarboxylate metabolism - Fluviispira sanaruensis
KEGG pathway sbf00630
Organism: Fluviispira sanaruensis (Prokaryotes > Bacteria > Bdellovibrionota > Fluviispira)
The steps and any description are KEGG's general ones. This genome's genes are matched to them by orthology.
Class: Metabolism > Carbohydrate metabolism

Glyoxylate cycle (module M00012, partly present):
1) Acetyl-CoA + Oxaloacetate <=> Citrate. Citrate + CoA <=> Acetyl-CoA + H2O + Oxaloacetate (R00351, EC 2.3.3.1, 2.3.3.5). Catalysed by citrate synthase: JCM31447_00170, JCM31447_27320; 2-methylcitrate synthase: JCM31447_02820.
2) Citrate <=> cis-Aconitate. Citrate <=> cis-Aconitate + H2O (R01325, EC 4.2.1.3). Catalysed by aconitate hydratase A / 2-methylisocitrate dehydratase: JCM31447_02110.
3) cis-Aconitate <=> Isocitrate. Isocitrate <=> cis-Aconitate + H2O (R01900, EC 4.2.1.3). Catalysed by aconitate hydratase A / 2-methylisocitrate dehydratase: JCM31447_02110.
4) Isocitrate => Glyoxylate. Reaction R00479. No gene is listed for this step.
5) Acetyl-CoA + Glyoxylate => (S)-Malate. Reaction R00472 or R00473 then R10612. No gene is listed for this step.
6) (S)-Malate <=> Oxaloacetate. (S)-Malate + NAD+ <=> Oxaloacetate + NADH + H+ (R00342, EC 1.1.1.37). Catalysed by malate dehydrogenase: JCM31447_10670.

Propanoyl-CoA metabolism, propanoyl-CoA => succinyl-CoA (module M00741, partly present):
1) Propanoyl-CoA => (S)-Methylmalonyl-CoA. ATP + Propanoyl-CoA + HCO3- <=> ADP + Orthophosphate + (S)-Methylmalonyl-CoA (R01859, EC 6.4.1.3). Catalysed by propionyl-CoA carboxylase beta subunit: JCM31447_27540.
2) (S)-Methylmalonyl-CoA => (R)-Methylmalonyl-CoA. (R)-Methylmalonyl-CoA <=> (S)-Methylmalonyl-CoA (R02765, EC 5.1.99.1). Catalysed by methylmalonyl-CoA/ethylmalonyl-CoA epimerase: JCM31447_27580.
3) (R)-Methylmalonyl-CoA <=> Succinyl-CoA (R00833, EC 5.4.99.2). Catalysed by methylmalonyl-CoA mutase, N-terminal domain: JCM31447_29360; methylmalonyl-CoA mutase, C-terminal domain: JCM31447_27530.

Further reactions:
Acetyl-CoA => Acetoacetyl-CoA. 2 Acetyl-CoA <=> CoA + Acetoacetyl-CoA (R00238, EC 2.3.1.9). Catalysed by acetyl-CoA C-acetyltransferase: JCM31447_13280.
(2S)-Ethylmalonyl-CoA <=> (2R)-Ethylmalonyl-CoA (R09979, EC 5.1.99.1). Catalysed by methylmalonyl-CoA/ethylmalonyl-CoA epimerase: JCM31447_27580.
2-Phosphoglycolate => Glycolate. 2-Phosphoglycolate + H2O <=> Glycolate + Orthophosphate (R01334, EC 3.1.3.18). Catalysed by phosphoglycolate phosphatase: JCM31447_00480, JCM31447_20420, JCM31447_30100.
Hydrogen peroxide => Oxygen. 2 Hydrogen peroxide <=> Oxygen + 2 H2O (R00009, EC 1.11.1.6). Catalysed by catalase: JCM31447_05650, JCM31447_11740.
Glycine => L-Serine. 5,10-Methylenetetrahydrofolate + Glycine + H2O <=> Tetrahydrofolate + L-Serine (R00945, EC 2.1.2.1). Catalysed by glycine hydroxymethyltransferase: JCM31447_06470, JCM31447_24270.
Hydroxypyruvate => D-Glycerate. D-Glycerate + NAD+ <=> Hydroxypyruvate + NADH + H+ (R01388, EC 1.1.1.26). Catalysed by glyoxylate reductase: JCM31447_06890.
Glycine => Ammonia. Glycine + Tetrahydrofolate + NAD+ <=> 5,10-Methylenetetrahydrofolate + Ammonia + CO2 + NADH + H+ (R01221, EC 1.4.1.27). Catalysed by glycine cleavage system P protein (glycine dehydrogenase) subunit 1: JCM31447_29780; glycine cleavage system P protein (glycine dehydrogenase) subunit 2: JCM31447_29770; dihydrolipoyl dehydrogenase: lpdA (JCM31447_13480); glycine cleavage system T protein (aminomethyltransferase): gcvT (JCM31447_29800); glycine cleavage system H protein: gcvH (JCM31447_29790).
Formate <=> CO2. Formate + NAD+ <=> H+ + CO2 + NADH (R00519, EC 1.17.1.9). Catalysed by formate dehydrogenase: JCM31447_15680.
Glycolate <=> Glyoxylate. Glycolate + NAD+ <=> Glyoxylate + NADH + H+ (R00717, EC 1.1.1.26). Catalysed by glyoxylate reductase: JCM31447_06890.
L-Glutamate => L-Glutamine. ATP + L-Glutamate + Ammonia <=> ADP + Orthophosphate + L-Glutamine (R00253, EC 6.3.1.2). Catalysed by glutamine synthetase: JCM31447_19460.
D-Glycerate => 2-Phospho-D-glycerate. D-Glycerate + ATP <=> 2-Phospho-D-glycerate + ADP (R08572, EC 2.7.1.165). Catalysed by glycerate 2-kinase: JCM31447_06440.
Acetate => Acetyl-CoA. ATP + Acetate + CoA <=> AMP + Diphosphate + Acetyl-CoA (R00235, EC 6.2.1.1). Catalysed by acetyl-CoA synthetase: acs (JCM31447_05040).

Modules complete in this genome:
Glycine cleavage system (M00621)
